Carotenoid biosynthesis - Streptomyces koyangensis
KEGG pathway sky00906
Organism: Streptomyces koyangensis (Prokaryotes > Bacteria > Actinomycetota > Streptomyces)
Genes are placed on KEGG's reference pathway by orthology. The organism may not use every step.
Class: Metabolism > Metabolism of terpenoids and polyketides

## Lycopene biosynthesis, geranylgeranyl-PP => lycopene (module M00097, complete in this genome)
1. Geranylgeranyl diphosphate => Prephytoene diphosphate. 2 Geranylgeranyl diphosphate <=> Diphosphate + Prephytoene diphosphate (R02065, EC 2.5.1.32). Catalysed by 15-cis-phytoene synthase: hpnD (D0C37_02875), D0C37_30640.
2. Prephytoene diphosphate => 15-cis-Phytoene. Prephytoene diphosphate <=> Diphosphate + 15-cis-Phytoene (R04218, EC 2.5.1.32). Catalysed by 15-cis-phytoene synthase: hpnD, D0C37_30640.
3. 15-cis-Phytoene => 15,9'-dicis-Phytofluene. Reaction R09653. No gene is listed for this step.
4. 15,9'-dicis-Phytofluene => 9,15,9'-tricis-zeta-Carotene. Reaction R09654. No gene is listed for this step.
5. 9,15,9'-tricis-zeta-Carotene => 9,9'-dicis-zeta-Carotene. Reaction R09655. No gene is listed for this step.
6. 9,9'-dicis-zeta-Carotene => 7,9,9'-tricis-Neurosporene. Reaction R09656. No gene is listed for this step.
7. 7,9,9'-tricis-Neurosporene => 7,9,7',9'-tetracis-Lycopene. Reaction R09658. No gene is listed for this step.
8. 7,9,7',9'-tetracis-Lycopene => Lycopene. Reaction R07512. No gene is listed for this step.
9. From the product of step 2: 15-cis-Phytoene => all-trans-Phytofluene. 15-cis-Phytoene + Acceptor <=> all-trans-Phytofluene + Reduced acceptor (R09692, EC 1.3.99.28, 1.3.99.29, 1.3.99.31). Catalysed by phytoene desaturase: crtI (D0C37_30635).
10. all-trans-Phytofluene => all-trans-zeta-Carotene. all-trans-Phytofluene + Acceptor <=> all-trans-zeta-Carotene + Reduced acceptor (R04787, EC 1.3.99.28, 1.3.99.29, 1.3.99.31). Catalysed by phytoene desaturase: crtI.
11. all-trans-zeta-Carotene => all-trans-Neurosporene. all-trans-zeta-Carotene + Reduced acceptor + Oxygen <=> all-trans-Neurosporene + 2 H2O + Acceptor (R04798, EC 1.3.99.26, 1.3.99.28, 1.3.99.31). Catalysed by phytoene desaturase: crtI.
12. all-trans-Neurosporene => Lycopene. all-trans-Neurosporene + Reduced acceptor + Oxygen <=> Lycopene + Acceptor + 2 H2O (R04800, EC 1.3.99.26, 1.3.99.31). Catalysed by phytoene desaturase: crtI.

## Zeaxanthin biosynthesis, lycopene => beta-carotene => zeaxanthin (module M01045, partly present)
1. Lycopene <=> gamma-Carotene (R05341, EC 5.5.1.19). Catalysed by lycopene beta-cyclase: D0C37_30670.
2. gamma-Carotene <=> beta-Carotene (R03824, EC 5.5.1.19). Catalysed by lycopene beta-cyclase: D0C37_30670.
3. beta-Carotene => beta-Cryptoxanthin. Reaction R07558. No gene is listed for this step.
4. beta-Cryptoxanthin => Zeaxanthin. Reaction R07559. No gene is listed for this step.

## Further reactions
  delta-Carotene <=> alpha-Carotene (R06962, EC 5.5.1.19). Catalysed by lycopene beta-cyclase: D0C37_30670.
  Prephytoene diphosphate => 15-cis-Phytoene. Prephytoene diphosphate <=> all-trans-Phytoene + Diphosphate (R07270, EC 2.5.1.32). Catalysed by 15-cis-phytoene synthase: hpnD, D0C37_30640.
  all-trans-Neurosporene <=> beta-Zeacarotene (R04801, EC 5.5.1.19). Catalysed by lycopene beta-cyclase: D0C37_30670.
  beta-Zeacarotene <=> 7,8-Dihydro-beta-carotene (R07856, EC 5.5.1.19). Catalysed by lycopene beta-cyclase: D0C37_30670.
  gamma-Carotene => Chlorobactene. gamma-Carotene + 2 Acceptor <=> Chlorobactene + 2 Reduced acceptor (R07541, EC 1.3.99.39). Catalysed by carotenoid phi-ring synthase / carotenoid chi-ring synthase: D0C37_30665.
  beta-Carotene => beta-Isorenieratene. beta-Carotene + 2 Acceptor <=> beta-Isorenieratene + 2 Reduced acceptor (R07857, EC 1.3.99.39). Catalysed by carotenoid phi-ring synthase / carotenoid chi-ring synthase: D0C37_30665.
  beta-Isorenieratene => Isorenieratene. beta-Isorenieratene + 2 Acceptor <=> Isorenieratene + 2 Reduced acceptor (R07858, EC 1.3.99.39). Catalysed by carotenoid phi-ring synthase / carotenoid chi-ring synthase: D0C37_30665.

## Modules complete in this genome
  Lycopene biosynthesis, geranylgeranyl-PP => lycopene (M00097)
